# TMEM47
Organism: Homo sapiens
Evidence: text mining, prediction, high-throughput screens or automatic expansion of pathway diagrams; not curated as such by hand
Identifier: Q9BQJ4
Protein name: Transmembrane protein 47

Text-mined or predicted regulation:
1. Transcription factors without a cited paper, each regulates transcription of TMEM47: CTCF, EGR1, GATA2, PRDM14, STAT1, TAL1, TFAP2C, TP53 [PAZAR, DoRothEA confidence D]